A KEGG organism pathway
Organism: Cereibacter sphaeroides KD131 (Prokaryotes > Bacteria > Alphaproteobacteria > Cereibacter)
Projected from a reference pathway through KEGG orthologs, so not all of it need apply to this organism.

Reaction sequence 1:
1) D-Glucuronate <=> D-Fructuronate (R01482, EC 5.3.1.12). Catalysed by glucuronate isomerase: RSKD131_1820.
2) D-Fructuronate <=> D-Mannonate. D-Mannonate + NAD+ <=> D-Fructuronate + NADH + H+ (R02454, EC 1.1.1.57). Catalysed by fructuronate reductase: RSKD131_1813, RSKD131_4192.
3) D-Mannonate <=> 2-Dehydro-3-deoxy-D-gluconate. D-Mannonate <=> 2-Dehydro-3-deoxy-D-gluconate + H2O (R05606, EC 4.2.1.8). Catalysed by mannonate dehydratase: RSKD131_2133.
4) 2-Dehydro-3-deoxy-D-gluconate <=> 2-Dehydro-3-deoxy-6-phospho-D-gluconate. ATP + 2-Dehydro-3-deoxy-D-gluconate <=> ADP + 2-Dehydro-3-deoxy-6-phospho-D-gluconate (R01541, EC 2.7.1.45). Catalysed by 2-dehydro-3-deoxygluconokinase: RSKD131_1822.
5) 2-Dehydro-3-deoxy-6-phospho-D-gluconate <=> Pyruvate + D-Glyceraldehyde 3-phosphate. 2-Dehydro-3-deoxy-6-phospho-D-gluconate <=> D-Glyceraldehyde 3-phosphate + Pyruvate (R05605, EC 4.1.2.14). Catalysed by 2-dehydro-3-deoxyphosphogluconate aldolase / (4S)-4-hydroxy-2-oxoglutarate aldolase: RSKD131_0956.

Further reactions:
  UDP-glucose <=> UDP-glucuronate. UDP-glucose + H2O + 2 NAD+ <=> UDP-glucuronate + 2 NADH + 2 H+ (R00286, EC 1.1.1.22). Catalysed by UDPglucose 6-dehydrogenase: RSKD131_2010.
  D-Xylulose <=> D-Xylulose 5-phosphate. ATP + D-Xylulose <=> ADP + D-Xylulose 5-phosphate (R01639, EC 2.7.1.17). Catalysed by xylulokinase: RSKD131_2574.
  D-Glucose 1-phosphate => UDP-glucose. UTP + D-Glucose 1-phosphate <=> Diphosphate + UDP-glucose (R00289, EC 2.7.7.9). Catalysed by UTP--glucose-1-phosphate uridylyltransferase: RSKD131_0878, RSKD131_2555.
  D-Galacturonate <=> D-Tagaturonate (R01983, EC 5.3.1.12). Catalysed by glucuronate isomerase: RSKD131_1820.
  D-Tagaturonate => D-Altronate. D-Altronate + NAD+ <=> D-Tagaturonate + NADH + H+ (R02555, EC 1.1.1.58). Catalysed by tagaturonate reductase: RSKD131_3010.
  3-Dehydro-L-gulonate => 3-Dehydro-L-gulonate 6-phosphate. 3-Dehydro-L-gulonate + ATP <=> 3-Dehydro-L-gulonate 6-phosphate + ADP (R07127, EC 2.7.1.53). Catalysed by L-xylulokinase: RSKD131_4318.
  L-Xylulose <=> L-Xylulose 5-phosphate. ATP + L-Xylulose <=> ADP + L-Xylulose 5-phosphate (R01901, EC 2.7.1.53). Catalysed by L-xylulokinase: RSKD131_4318.
  D-Xylonate <=> 2-Dehydro-3-deoxy-D-xylonate. D-Xylonate <=> 2-Dehydro-3-deoxy-D-xylonate + H2O (R02429, EC 4.2.1.82). Catalysed by xylonate dehydratase: RSKD131_1517, RSKD131_4253.
  2,5-Dioxopentanoate => 2-Oxoglutarate. 2,5-Dioxopentanoate + NADP+ + H2O <=> 2-Oxoglutarate + NADPH + H+ (R00264, EC 1.2.1.26). Catalysed by 2,5-dioxopentanoate dehydrogenase: RSKD131_3190.
  D-Xylose <=> D-Xylulose (R01432, EC 5.3.1.5). Catalysed by xylose isomerase: RSKD131_2573.
  5-Dehydro-4-deoxy-D-glucuronate <=> (4S)-4,6-Dihydroxy-2,5-dioxohexanoate (R04383, EC 5.3.1.17). Catalysed by 4-deoxy-L-threo-5-hexosulose-uronate ketol-isomerase: RSKD131_1815.
  4-Deoxy-L-threo-hex-4-enopyranuronate <=> 5-Dehydro-4-deoxy-D-glucuronate (R13196, EC 4.2.99.25). Catalysed by unsaturated pyranuronate lyase: RSKD131_1816.
  2-Dehydro-3-deoxy-D-gluconate <=> (4S)-4,6-Dihydroxy-2,5-dioxohexanoate. 2-Dehydro-3-deoxy-D-gluconate + NAD+ <=> (4S)-4,6-Dihydroxy-2,5-dioxohexanoate + NADH + H+ (R01542, EC 1.1.1.127). Catalysed by 2-dehydro-3-deoxy-D-gluconate 5-dehydrogenase: RSKD131_1814.
  D-Ribulose 5-phosphate <=> D-Xylulose 5-phosphate (R01529, EC 5.1.3.1). Catalysed by ribulose-phosphate 3-epimerase: RSKD131_1094.
  D-Ribulose <=> D-Ribulose 5-phosphate. ATP + D-Ribulose <=> ADP + D-Ribulose 5-phosphate (R01526, EC 2.7.1.47). Catalysed by D-ribulokinase: RSKD131_3940.
  D-Ribulose 1-phosphate <=> Glycerone phosphate + Glycolaldehyde (R12696, EC 4.1.2.17). Catalysed by L-fuculose-phosphate aldolase: RSKD131_0676, RSKD131_1808, RSKD131_4357.
  Ribitol <=> D-Ribulose. Ribitol + NAD+ <=> D-Ribulose + NADH + H+ (R01895, EC 1.1.1.56). Catalysed by ribitol 2-dehydrogenase: RSKD131_3939.

Compounds on the reference map, across all species:
Pyruvate; 2-Oxoglutarate; UDP-glucose; D-Glucose 1-phosphate; Glycerone phosphate; Glycerol; UDP-glucuronate; D-Xylose; D-Glucuronate; D-Ribulose 5-phosphate; 2-Dehydro-3-deoxy-D-gluconate; D-Arabinose; D-Xylulose 5-phosphate; L-Arabinose; Glycolaldehyde; D-Ribulose; D-Xylulose; L-Xylulose; D-Galacturonate; Xylitol; 2,5-Dioxopentanoate; Pectate; Ribitol; D-Lyxose; D-Xylonate; L-Ribulose; D-Mannonate; L-Arabitol; D-Tagaturonate; 3-Dehydro-L-gulonate; Pectin; CDP-ribitol; L-Gulonate; D-Altronate; D-Fructuronate; D-Ribitol 5-phosphate; L-Ribulose 5-phosphate; L-Lyxose; D-Arabitol; D-Xylonolactone; Digalacturonate; L-Glyceraldehyde; D-Xylono-1,4-lactone; beta-D-Glucuronoside; L-Xylulose 5-phosphate; 2-Dehydro-3-deoxy-D-xylonate; 5-Dehydro-4-deoxy-D-glucuronate; (4S)-4,6-Dihydroxy-2,5-dioxohexanoate; (4R,5S)-4,5,6-Trihydroxy-2,3-dioxohexanoate; D-Glucuronate 1-phosphate; L-Xylonate; L-Lyxonate; 4-(4-Deoxy-alpha-D-gluc-4-enuronosyl)-D-galacturonate; L-Xylulose 1-phosphate; 3-Dehydro-L-gulonate 6-phosphate; L-Galactonate; 2-Dehydro-3-deoxy-L-galactonate; D-Ribulose 1-phosphate; 4-Deoxy-L-threo-hex-4-enopyranuronate

Name of this pathway: Pentose and glucuronate interconversions - Cereibacter sphaeroides KD131
KEGG pathway rsk00040
Class: Metabolism > Carbohydrate metabolism

Modules complete in this genome:
  Glucuronate degradation, glucuronate => pyruvate + glyceraldehyde-3P (M00061)

Related pathways:
  Glycolysis / Gluconeogenesis; Citrate cycle (TCA cycle); Pentose phosphate pathway; Galactose metabolism; Ascorbate and aldarate metabolism; Amino sugar and nucleotide sugar metabolism; Glycerolipid metabolism; Inositol phosphate metabolism; Riboflavin metabolism
